Path2Models BMID000000140253: Phosphonate and phosphinate metabolism
Organism: Rahnella sp. (strain Y9602)
5 reactions and 9 genes.
The model assigns no subsystems; reactions are grouped by the KEGG pathway of their KEGG reaction, so a group may be only a fragment of its pathway. Arrows are two-way because the pipeline did not curate directions.

1. Phosphonoacetate phosphonohydrolase (MNXR6705_i), EC 3.11.1.2
   H2O + hydrogen phosphonatoacetate(2-) <=> H(+) + acetate + phosphate  (intracellular)
   Genes: Rahaq_1348
   KEGG R00318

2. acetyl-CoA:demethylphosphinothricin N-acetyltransferase (MNXR18463_i), EC 2.3.1.-
   H(+) + CoA + N-acetyl demethylphosphinothricin <=> acetyl-CoA(4-) + demethyl-phosphinothricin  (intracellular)
   Genes: Rahaq_1179 or Rahaq_3471
   KEGG R08871

3. RXN0-6732.c (MNXR61426_i), EC 2.7.8.37
   H(+) + methylphosphonate + ATP <=> alpha-D-ribose 1-methylphosphonate 5-triphosphate + adenine  (intracellular)
   Genes: Rahaq_0507 or Rahaq_0510 or Rahaq_0511 or Rahaq_0512
   KEGG R10185

4. RXN0-6733.c (MNXR61427_i), EC 3.6.1.63
   2 H(+) + diphosphate(3-) + alpha-D-ribose 1-methylphosphonate 5-phosphate <=> alpha-D-ribose 1-methylphosphonate 5-triphosphate + H2O  (intracellular)
   Genes: Rahaq_0506
   KEGG R10186

5. alpha-D-Ribose 1-methylphosphonate 5-phosphate <=> alpha-D-Ribose-1,2-cyclic-phosphate-5-phosphate + Methane (R10204_i), EC 4.7.1.1
   alpha-D-ribose 1-methylphosphonate 5-phosphate <=> kegg_C20440 + methane  (intracellular)
   Genes: Rahaq_0509
   KEGG R10204

Genes: Rahaq_1348, Rahaq_1179, Rahaq_3471, Rahaq_0507, Rahaq_0510, Rahaq_0511, Rahaq_0512, Rahaq_0506, Rahaq_0509